Organism: Porphyra umbilicalis. Proteins placed by automatic annotation (unreviewed entries).

Sub-pathway: D-ribose 5-phosphate from D-ribulose 5-phosphate (non-oxidative stage)
Step 1 of 1: ribose-5-phosphate isomerase (EC 5.3.1.6). Genes: BU14_2821s0001 (A0A1X6NIJ3)
  aldehydo-D-ribose 5-phosphate = D-ribulose 5-phosphate [RHEA:14657]

Sub-pathway: D-glyceraldehyde 3-phosphate and beta-D-fructose 6-phosphate from D-ribose 5-phosphate and D-xylulose 5-phosphate (non-oxidative stage)
Step 2 of 3: transaldolase (EC 2.2.1.2). Genes: BU14_0237s0025 (A0A1X6P3F6)
  D-sedoheptulose 7-phosphate + D-glyceraldehyde 3-phosphate = D-erythrose 4-phosphate + beta-D-fructose 6-phosphate [RHEA:17053]

Sub-pathway: D-ribulose 5-phosphate from D-glucose 6-phosphate (oxidative stage)
Step 1 of 3: glucose-6-phosphate dehydrogenase (NADP(+)) (EC 1.1.1.49); glucose-6-phosphate dehydrogenase [NAD(P)(+)] (EC 1.1.1.363). Genes: BU14_0237s0011 (A0A1X6P3K4), BU14_0197s0010 (A0A1X6P648)
  D-glucose 6-phosphate + NADP(+) = 6-phospho-D-glucono-1,5-lactone + NADPH + H(+) [RHEA:15841]
Step 2 of 3: 6-phosphogluconolactonase (EC 3.1.1.31). Genes: BU14_0625s0004 (A0A1X6NQV4)
  6-phospho-D-glucono-1,5-lactone + H2O = 6-phospho-D-gluconate + H(+) [RHEA:12556]
Step 3 of 3: phosphogluconate dehydrogenase (NADP(+)-dependent, decarboxylating) (EC 1.1.1.44). Genes: BU14_1630s0002 (A0A1X6NKZ8), BU14_0518s0009 (A0A1X6NSR7)
  6-phospho-D-gluconate + NADP(+) = D-ribulose 5-phosphate + CO2 + NADPH [RHEA:10116]

Pathway: pentose phosphate pathway (carbohydrate degradation) in Porphyra umbilicalis.
